One carbon pool by folate - Acinetobacter wuhouensis
KEGG pathway awu00670
Organism: Acinetobacter wuhouensis (Prokaryotes > Bacteria > other Gammaproteobacteria > Acinetobacter)
Genes are placed on KEGG's reference pathway by orthology. The organism may not use every step.
Class: Metabolism > Metabolism of cofactors and vitamins

[C1-unit interconversion, prokaryotes (module M00140, partly present)]
1) Tetrahydrofolate <=> 5,10-Methylenetetrahydrofolate. 5,10-Methylenetetrahydrofolate + Glycine + H2O <=> Tetrahydrofolate + L-Serine (R00945, EC 2.1.2.1). Catalysed by glycine hydroxymethyltransferase: BEN71_12900.
2) 5,10-Methylenetetrahydrofolate <=> 5,10-Methenyltetrahydrofolate. 5,10-Methylenetetrahydrofolate + NADP+ <=> 5,10-Methenyltetrahydrofolate + NADPH (R01220, EC 1.5.1.5). Catalysed by methylenetetrahydrofolate dehydrogenase (NADP+) / methenyltetrahydrofolate cyclohydrolase: folD (BEN71_05420).
3) 5,10-Methenyltetrahydrofolate <=> 10-Formyltetrahydrofolate. 5,10-Methenyltetrahydrofolate + H2O <=> 10-Formyltetrahydrofolate + H+ (R01655, EC 3.5.4.9). Catalysed by methylenetetrahydrofolate dehydrogenase (NADP+) / methenyltetrahydrofolate cyclohydrolase: folD.
4) 10-Formyltetrahydrofolate <=> Tetrahydrofolate. Reaction R00943. No gene is listed for this step.

[Methionine degradation (module M00035, partly present)]
1) L-Methionine => S-Adenosyl-L-methionine. Orthophosphate + Diphosphate + S-Adenosyl-L-methionine <=> ATP + L-Methionine + H2O (R00177, EC 2.5.1.6). Catalysed by S-adenosylmethionine synthetase: BEN71_11980.
2) S-Adenosyl-L-methionine => S-Adenosyl-L-homocysteine. S-Adenosyl-L-methionine + DNA cytosine <=> S-Adenosyl-L-homocysteine + 5-Methylcytosine in DNA (R04858, EC 2.1.1.37). Catalysed by DNA (cytosine-5)-methyltransferase 1: BEN71_01190, BEN71_17960.
3) S-Adenosyl-L-homocysteine => L-Homocysteine. S-Adenosyl-L-homocysteine + H2O <=> Adenosine + L-Homocysteine (R00192, EC 3.13.2.1). Catalysed by adenosylhomocysteinase: BEN71_06140.
4) L-Serine + L-Homocysteine => L-Cystathionine. Reaction R01290. No gene is listed for this step.

[Further reactions]
- 5-Methyltetrahydrofolate <=> Tetrahydrofolate. 5-Methyltetrahydrofolate + L-Homocysteine <=> Tetrahydrofolate + L-Methionine (R00946, EC 2.1.1.13). Catalysed by 5-methyltetrahydrofolate--homocysteine methyltransferase: BEN71_14715.
- 5,10-Methylenetetrahydrofolate <=> Dihydrofolate. dUMP + 5,10-Methylenetetrahydrofolate <=> Dihydrofolate + dTMP (R02101, EC 2.1.1.45). Catalysed by thymidylate synthase: thyA (BEN71_03325).
- Dihydrofolate <=> Tetrahydrofolate. Tetrahydrofolate + NAD+ <=> Dihydrofolate + NADH + H+ (R00936, EC 1.5.1.3). Catalysed by dihydrofolate reductase: BEN71_03320.
- Dihydrofolate <=> Tetrahydrofolate. Tetrahydrofolate + NADP+ <=> Dihydrofolate + NADPH + H+ (R00939, EC 1.5.1.3). Catalysed by dihydrofolate reductase: BEN71_03320.
- 5,10-Methylenetetrahydrofolate => 5-Methyltetrahydrofolate. 5-Methyltetrahydrofolate + NAD+ <=> 5,10-Methylenetetrahydrofolate + NADH + H+ (R07168, EC 1.5.1.54). Catalysed by methylenetetrahydrofolate reductase (NADH): metF (BEN71_06135).
- Folinic acid => 5,10-Methenyltetrahydrofolate. ATP + Folinic acid + H+ <=> ADP + Orthophosphate + 5,10-Methenyltetrahydrofolate (R02301, EC 6.3.3.2). Catalysed by 5-formyltetrahydrofolate cyclo-ligase: BEN71_05655.
- 5,10-Methenyltetrahydrofolate => Tetrahydrofolate. 5'-Phosphoribosylglycinamide + 5,10-Methenyltetrahydrofolate + H2O <=> 5'-Phosphoribosyl-N-formylglycinamide + Tetrahydrofolate (R04326, EC 2.1.2.2). Catalysed by phosphoribosylglycinamide formyltransferase 1: BEN71_07270.
- 10-Formyltetrahydrofolate => Tetrahydrofolate. 10-Formyltetrahydrofolate + H2O <=> Formate + Tetrahydrofolate (R00944, EC 3.5.1.10). Catalysed by formyltetrahydrofolate deformylase: purU (BEN71_03110).
- 10-Formyltetrahydrofolate <=> Tetrahydrofolate. 10-Formyltetrahydrofolate + 5'-Phosphoribosylglycinamide <=> Tetrahydrofolate + 5'-Phosphoribosyl-N-formylglycinamide (R04325, EC 2.1.2.2). Catalysed by phosphoribosylglycinamide formyltransferase 1: BEN71_07270.
- 10-Formyltetrahydrofolate <=> Tetrahydrofolate. 10-Formyltetrahydrofolate + 1-(5'-Phosphoribosyl)-5-amino-4-imidazolecarboxamide <=> Tetrahydrofolate + 1-(5'-Phosphoribosyl)-5-formamido-4-imidazolecarboxamide (R04560, EC 2.1.2.3). Catalysed by phosphoribosylaminoimidazolecarboxamide formyltransferase / IMP cyclohydrolase: purH (BEN71_12395).
- Folate => Tetrahydrofolate. Tetrahydrofolate + 2 NAD+ <=> Folate + 2 NADH + 2 H+ (R00937, EC 1.5.1.3). Catalysed by dihydrofolate reductase: BEN71_03320.
- Folate => Tetrahydrofolate. Tetrahydrofolate + 2 NADP+ <=> Folate + 2 NADPH + 2 H+ (R00940, EC 1.5.1.3). Catalysed by dihydrofolate reductase: BEN71_03320.
- Folate <=> Dihydrofolate. Dihydrofolate + NAD+ <=> Folate + NADH + H+ (R02235, EC 1.5.1.3). Catalysed by dihydrofolate reductase: BEN71_03320.
- Folate <=> Dihydrofolate. Dihydrofolate + NADP+ <=> Folate + NADPH + H+ (R02236, EC 1.5.1.3). Catalysed by dihydrofolate reductase: BEN71_03320.

[Other genes on the map]
- BEN71_03300: dihydrolipoyl dehydrogenase [K00382; EC 1.8.1.4]
- lpdA (BEN71_13150): dihydrolipoyl dehydrogenase [K00382; EC 1.8.1.4]
- lpdA (BEN71_13630): dihydrolipoyl dehydrogenase [K00382; EC 1.8.1.4]
- gcvH (BEN71_10025): glycine cleavage system protein GcvH [K02437]

[Modules complete in this genome]
- Tetrahydrofolate biosynthesis, GTP => THF (M00126)
